# RNA processing > organelle machinery > RNA modification > C-to-U RNA editing > PPR-type RNA editing factor activities > RNA editing factor (ECB2/VAC1)

Organism: Setaria italica
Source: MapMan bin assignment (PLAZA 5.0)

Genes assigned to this bin (1):
- Seita.3G137300

Identifier: 16.11.3.3.4.42
Parent bin: RNA processing > organelle machinery > RNA modification > C-to-U RNA editing > PPR-type RNA editing factor activities
